Organism: Quercus lobata
Source: MapMan bin assignment (PLAZA 5.0)

Genes assigned to this bin (2):
- UBP22 (ubiquitin-specific protease 22)
- QL02p090317

MapMan bin: Protein homeostasis > ubiquitin-proteasome system > ubiquitin-fold protein deconjugation > ubiquitin deconjugation > UBP deubiquitinase activities > deubiquitinase (UBP22)
Identifier: 19.2.3.1.1.7
Parent bin: Protein homeostasis > ubiquitin-proteasome system > ubiquitin-fold protein deconjugation > ubiquitin deconjugation > UBP deubiquitinase activities
